Gorai.006G131700 targets
Gossypium raimondii, PlantRegMap

Method: promoter scan with the factor's binding motif, no further support

Genes with the motif in their promoter (1220):
Gorai.001G000400, Gorai.001G003700, Gorai.001G013600, Gorai.001G018300, Gorai.001G021500, Gorai.001G023800, Gorai.001G026300, Gorai.001G026500, Gorai.001G029300, Gorai.001G029400, Gorai.001G030400, Gorai.001G030900, Gorai.001G032800, Gorai.001G037300, Gorai.001G040300, Gorai.001G046400, Gorai.001G048300, Gorai.001G048400, Gorai.001G048700, Gorai.001G056700, Gorai.001G057100, Gorai.001G060400, Gorai.001G065700, Gorai.001G068900, Gorai.001G070000,
Gorai.001G071100, Gorai.001G072100, Gorai.001G074600, Gorai.001G075400, Gorai.001G081900, Gorai.001G083600, Gorai.001G085900, Gorai.001G091000, Gorai.001G092800, Gorai.001G098000, Gorai.001G103500, Gorai.001G109500, Gorai.001G112700, Gorai.001G114500, Gorai.001G115800, Gorai.001G116600, Gorai.001G121100, Gorai.001G122400, Gorai.001G124500, Gorai.001G125700, Gorai.001G128000, Gorai.001G134600, Gorai.001G139200, Gorai.001G140000, Gorai.001G146200,
Gorai.001G151600, Gorai.001G156800, Gorai.001G160100, Gorai.001G160200, Gorai.001G160300, Gorai.001G161700, Gorai.001G161800, Gorai.001G163000, Gorai.001G163100, Gorai.001G164200, Gorai.001G166100, Gorai.001G167700, Gorai.001G174100, Gorai.001G174700, Gorai.001G177900, Gorai.001G178400, Gorai.001G179400, Gorai.001G179500, Gorai.001G180300, Gorai.001G182000, Gorai.001G183600, Gorai.001G185400, Gorai.001G186000, Gorai.001G189700, Gorai.001G191400,
Gorai.001G191900, Gorai.001G192400, Gorai.001G202800, Gorai.001G203600, Gorai.001G208600, Gorai.001G213200, Gorai.001G217900, Gorai.001G219400, Gorai.001G228400, Gorai.001G229900, Gorai.001G233400, Gorai.001G241000, Gorai.001G241900, Gorai.001G245000, Gorai.001G246100, Gorai.001G246700, Gorai.001G251200, Gorai.001G252900, Gorai.001G254100, Gorai.001G257200, Gorai.001G258300, Gorai.001G262000, Gorai.001G264000, Gorai.001G264500, Gorai.001G265500,
Gorai.001G271100, Gorai.001G274300, Gorai.002G003600, Gorai.002G015800, Gorai.002G020800, Gorai.002G022600, Gorai.002G027100, Gorai.002G027200, Gorai.002G027500, Gorai.002G027600, Gorai.002G028400, Gorai.002G041000, Gorai.002G044700, Gorai.002G047700, Gorai.002G051600, Gorai.002G052200, Gorai.002G052700, Gorai.002G055900, Gorai.002G057200, Gorai.002G067600, Gorai.002G070800, Gorai.002G070900, Gorai.002G072500, Gorai.002G072600, Gorai.002G074200,
Gorai.002G075200, Gorai.002G076400, Gorai.002G079700, Gorai.002G083200, Gorai.002G091500, Gorai.002G092100, Gorai.002G096500, Gorai.002G102700, Gorai.002G113100, Gorai.002G113300, Gorai.002G115200, Gorai.002G117300, Gorai.002G118900, Gorai.002G119800, Gorai.002G120100, Gorai.002G122100, Gorai.002G127500, Gorai.002G134900, Gorai.002G136300, Gorai.002G138600, Gorai.002G140800, Gorai.002G150900, Gorai.002G157400, Gorai.002G160100, Gorai.002G160600,
Gorai.002G163100, Gorai.002G164100, Gorai.002G166500, Gorai.002G171500, Gorai.002G173100, Gorai.002G179900, Gorai.002G181900, Gorai.002G182300, Gorai.002G183600, Gorai.002G184100, Gorai.002G185200, Gorai.002G187900, Gorai.002G197400, Gorai.002G208400, Gorai.002G215900, Gorai.002G221600, Gorai.002G222000, Gorai.002G223200, Gorai.002G227900, Gorai.002G228100, Gorai.002G228900, Gorai.002G230300, Gorai.002G234000, Gorai.002G239600, Gorai.002G242600,
Gorai.002G243700, Gorai.002G244900, Gorai.002G249600, Gorai.002G253200, Gorai.002G254700, Gorai.002G254800, Gorai.002G258300, Gorai.002G258400, Gorai.002G259800, Gorai.002G261000, Gorai.002G261100, Gorai.002G262300, Gorai.002G265500, Gorai.002G265700, Gorai.002G266300, Gorai.003G000600, Gorai.003G002500, Gorai.003G003900, Gorai.003G006300, Gorai.003G006800, Gorai.003G009000, Gorai.003G014700, Gorai.003G015300, Gorai.003G016000, Gorai.003G020200,
Gorai.003G020700, Gorai.003G021600, Gorai.003G024600, Gorai.003G024800, Gorai.003G025300, Gorai.003G031500, Gorai.003G032400, Gorai.003G033500, Gorai.003G038300, Gorai.003G040300, Gorai.003G041200, Gorai.003G046100, Gorai.003G051800, Gorai.003G053600, Gorai.003G055900, Gorai.003G056000, Gorai.003G058200, Gorai.003G058800, Gorai.003G063400, Gorai.003G071800, Gorai.003G072100, Gorai.003G072500, Gorai.003G072700, Gorai.003G072800, Gorai.003G073500,
Gorai.003G076100, Gorai.003G096400, Gorai.003G099800, Gorai.003G101700, Gorai.003G102100, Gorai.003G102200, Gorai.003G105300, Gorai.003G108000, Gorai.003G109900, Gorai.003G112600, Gorai.003G112700, Gorai.003G114100, Gorai.003G118900, Gorai.003G121700, Gorai.003G123200, Gorai.003G130000, Gorai.003G130600, Gorai.003G130700, Gorai.003G130800, Gorai.003G132900, Gorai.003G133800, Gorai.003G134700, Gorai.003G136300, Gorai.003G138700, Gorai.003G145300,
Gorai.003G146500, Gorai.003G157300, Gorai.003G160400, Gorai.003G167800, Gorai.003G168500, Gorai.003G168600, Gorai.003G171600, Gorai.003G172100, Gorai.003G173600, Gorai.003G175900, Gorai.003G177900, Gorai.003G180200, Gorai.003G182500, Gorai.003G182900, Gorai.004G007400, Gorai.004G013200, Gorai.004G013400, Gorai.004G013500, Gorai.004G015100, Gorai.004G029300, Gorai.004G033200, Gorai.004G037200, Gorai.004G037600, Gorai.004G038200, Gorai.004G039900,
Gorai.004G040500, Gorai.004G053700, Gorai.004G056600, Gorai.004G057100, Gorai.004G063900, Gorai.004G064800, Gorai.004G065700, Gorai.004G077100, Gorai.004G078600, Gorai.004G080400, Gorai.004G083800, Gorai.004G086900, Gorai.004G088300, Gorai.004G091200, Gorai.004G094200, Gorai.004G094600, Gorai.004G095000, Gorai.004G095600, Gorai.004G099000, Gorai.004G106300, Gorai.004G114700, Gorai.004G115500, Gorai.004G124900, Gorai.004G125900, Gorai.004G128500,
Gorai.004G132200, Gorai.004G136500, Gorai.004G137300, Gorai.004G143900, Gorai.004G146400, Gorai.004G158300, Gorai.004G158700, Gorai.004G161900, Gorai.004G166500, Gorai.004G168800, Gorai.004G169800, Gorai.004G171100, Gorai.004G173200, Gorai.004G174000, Gorai.004G180300, Gorai.004G181100, Gorai.004G182700, Gorai.004G183900, Gorai.004G184900, Gorai.004G185900, Gorai.004G186300, Gorai.004G189900, Gorai.004G195100, Gorai.004G198800, Gorai.004G199600,
Gorai.004G199900, Gorai.004G200500, Gorai.004G206400, Gorai.004G210100, Gorai.004G210700, Gorai.004G213900, Gorai.004G216900, Gorai.004G217000, Gorai.004G228600, Gorai.004G231000, Gorai.004G233300, Gorai.004G233700, Gorai.004G234600, Gorai.004G238700, Gorai.004G244000, Gorai.004G246500, Gorai.004G248300, Gorai.004G256800, Gorai.004G258500, Gorai.004G283100, Gorai.004G284900, Gorai.004G292300, Gorai.004G294000, Gorai.005G000200, Gorai.005G001200,
Gorai.005G006100, Gorai.005G009800, Gorai.005G011600, Gorai.005G013700, Gorai.005G020400, Gorai.005G023400, Gorai.005G025000, Gorai.005G025800, Gorai.005G029100, Gorai.005G036800, Gorai.005G052600, Gorai.005G054400, Gorai.005G055800, Gorai.005G056900, Gorai.005G057900, Gorai.005G059300, Gorai.005G060700, Gorai.005G064600, Gorai.005G068300, Gorai.005G070900, Gorai.005G076200, Gorai.005G076600, Gorai.005G082400, Gorai.005G088500, Gorai.005G091600,
Gorai.005G095000, Gorai.005G096600, Gorai.005G096900, Gorai.005G100300, Gorai.005G104100, Gorai.005G106800, Gorai.005G107000, Gorai.005G113200, Gorai.005G115400, Gorai.005G117000, Gorai.005G122800, Gorai.005G124500, Gorai.005G126300, Gorai.005G129300, Gorai.005G131100, Gorai.005G132000, Gorai.005G132100, Gorai.005G145500, Gorai.005G146800, Gorai.005G149500, Gorai.005G152700, Gorai.005G155500, Gorai.005G169600, Gorai.005G169700, Gorai.005G174200,
Gorai.005G176100, Gorai.005G178700, Gorai.005G189400, Gorai.005G191100, Gorai.005G192400, Gorai.005G194300, Gorai.005G195000, Gorai.005G195900, Gorai.005G200300, Gorai.005G200500, Gorai.005G201800, Gorai.005G201900, Gorai.005G202100, Gorai.005G206800, Gorai.005G208200, Gorai.005G208900, Gorai.005G210700, Gorai.005G210900, Gorai.005G213200, Gorai.005G215300, Gorai.005G215800, Gorai.005G219300, Gorai.005G227800, Gorai.005G232700, Gorai.005G232800,
Gorai.005G235800, Gorai.005G238800, Gorai.005G240000, Gorai.005G243000, Gorai.005G256900, Gorai.005G259400, Gorai.005G261400, Gorai.005G264100, Gorai.005G264500, Gorai.005G269100, Gorai.005G269200, Gorai.006G002000, Gorai.006G003500, Gorai.006G004100, Gorai.006G005900, Gorai.006G006000, Gorai.006G008600, Gorai.006G014400, Gorai.006G016100, Gorai.006G017000, Gorai.006G027700, Gorai.006G035200, Gorai.006G039400, Gorai.006G043100, Gorai.006G045000,
Gorai.006G048700, Gorai.006G049800, Gorai.006G050100, Gorai.006G058900, Gorai.006G060800, Gorai.006G062800, Gorai.006G065100, Gorai.006G066600, Gorai.006G072300, Gorai.006G079700, Gorai.006G082100, Gorai.006G083400, Gorai.006G083900, Gorai.006G084400, Gorai.006G093500, Gorai.006G095500, Gorai.006G099800, Gorai.006G100300, Gorai.006G100400, Gorai.006G101600, Gorai.006G105500, Gorai.006G109400, Gorai.006G113200, Gorai.006G117600, Gorai.006G122300,
Gorai.006G124800, Gorai.006G125300, Gorai.006G142800, Gorai.006G147600, Gorai.006G149800, Gorai.006G151200, Gorai.006G151400, Gorai.006G152800, Gorai.006G154000, Gorai.006G154600, Gorai.006G165800, Gorai.006G174700, Gorai.006G176100, Gorai.006G176900, Gorai.006G177700, Gorai.006G178300, Gorai.006G179300, Gorai.006G185300, Gorai.006G189500, Gorai.006G190400, Gorai.006G191100, Gorai.006G192000, Gorai.006G193200, Gorai.006G195100, Gorai.006G200300,
Gorai.006G206700, Gorai.006G209100, Gorai.006G211700, Gorai.006G212300, Gorai.006G218800, Gorai.006G222100, Gorai.006G222800, Gorai.006G229000, Gorai.006G232000, Gorai.006G232100, Gorai.006G232900, Gorai.006G233600, Gorai.006G244400, Gorai.006G244600, Gorai.006G252400, Gorai.006G254800, Gorai.006G263200, Gorai.006G263700, Gorai.006G264000, Gorai.006G265800, Gorai.007G001100, Gorai.007G008800, Gorai.007G014500, Gorai.007G020000, Gorai.007G023000,
Gorai.007G030100, Gorai.007G033000, Gorai.007G046000, Gorai.007G046500, Gorai.007G049000, Gorai.007G052600, Gorai.007G060300, Gorai.007G061900, Gorai.007G063500, Gorai.007G063800, Gorai.007G065900, Gorai.007G067000, Gorai.007G070600, Gorai.007G070900, Gorai.007G073600, Gorai.007G079100, Gorai.007G083600, Gorai.007G086000, Gorai.007G087900, Gorai.007G093400, Gorai.007G102600, Gorai.007G104100, Gorai.007G107400, Gorai.007G109200, Gorai.007G110100,
Gorai.007G111700, Gorai.007G113100, Gorai.007G122800, Gorai.007G125500, Gorai.007G134000, Gorai.007G135100, Gorai.007G143400, Gorai.007G144600, Gorai.007G146500, Gorai.007G150400, Gorai.007G158900, Gorai.007G161200, Gorai.007G162800, Gorai.007G166900, Gorai.007G168600, Gorai.007G171200, Gorai.007G176100, Gorai.007G179500, Gorai.007G187900, Gorai.007G189200, Gorai.007G190100, Gorai.007G196400, Gorai.007G196700, Gorai.007G202200, Gorai.007G202400,
Gorai.007G203000, Gorai.007G204300, Gorai.007G204400, Gorai.007G207200, Gorai.007G207400, Gorai.007G209900, Gorai.007G216300, Gorai.007G216400, Gorai.007G220300, Gorai.007G220400, Gorai.007G221700, Gorai.007G230400, Gorai.007G233400, Gorai.007G237800, Gorai.007G238600, Gorai.007G244100, Gorai.007G245700, Gorai.007G245800, Gorai.007G247200, Gorai.007G251100, Gorai.007G251300, Gorai.007G251400, Gorai.007G253800, Gorai.007G258300, Gorai.007G259200,
Gorai.007G259300, Gorai.007G260200, Gorai.007G265200, Gorai.007G273600, Gorai.007G275200, Gorai.007G275600, Gorai.007G281900, Gorai.007G291300, Gorai.007G299800, Gorai.007G300500, Gorai.007G301100, Gorai.007G308600, Gorai.007G309800, Gorai.007G310500, Gorai.007G313400, Gorai.007G315000, Gorai.007G317000, Gorai.007G339100, Gorai.007G340600, Gorai.007G347600, Gorai.007G352400, Gorai.007G357100, Gorai.007G361200, Gorai.007G364500, Gorai.007G364900,
Gorai.007G367200, Gorai.007G368200, Gorai.007G368600, Gorai.007G374200, Gorai.007G376000, Gorai.007G376700, Gorai.007G377300, Gorai.007G379100, Gorai.008G001600, Gorai.008G004600, Gorai.008G005800, Gorai.008G012600, Gorai.008G013100, Gorai.008G013200, Gorai.008G022900, Gorai.008G031400, Gorai.008G033400, Gorai.008G034700, Gorai.008G038200, Gorai.008G040300, Gorai.008G043000, Gorai.008G044700, Gorai.008G048100, Gorai.008G048300, Gorai.008G048400,
Gorai.008G049700, Gorai.008G060900, Gorai.008G062100, Gorai.008G063600, Gorai.008G066900, Gorai.008G070900, Gorai.008G073500, Gorai.008G074100, Gorai.008G074800, Gorai.008G075700, Gorai.008G079100, Gorai.008G082100, Gorai.008G083300, Gorai.008G085200, Gorai.008G088400, Gorai.008G088600, Gorai.008G091500, Gorai.008G093500, Gorai.008G098800, Gorai.008G100200, Gorai.008G101200, Gorai.008G103500, Gorai.008G112800, Gorai.008G115600, Gorai.008G127800,
Gorai.008G128500, Gorai.008G129500, Gorai.008G134300, Gorai.008G137700, Gorai.008G146700, Gorai.008G150100, Gorai.008G150500, Gorai.008G155300, Gorai.008G156200, Gorai.008G156900, Gorai.008G157200, Gorai.008G167800, Gorai.008G169900, Gorai.008G173600, Gorai.008G179700, Gorai.008G181800, Gorai.008G187700, Gorai.008G187900, Gorai.008G188900, Gorai.008G195000, Gorai.008G195200, Gorai.008G196300, Gorai.008G196600, Gorai.008G204000, Gorai.008G208900,
Gorai.008G212700, Gorai.008G212800, Gorai.008G216700, Gorai.008G227100, Gorai.008G228000, Gorai.008G229300, Gorai.008G232100, Gorai.008G232300, Gorai.008G232500, Gorai.008G234500, Gorai.008G235100, Gorai.008G239400, Gorai.008G243200, Gorai.008G248900, Gorai.008G253800, Gorai.008G254000, Gorai.008G256400, Gorai.008G258000, Gorai.008G261300, Gorai.008G272300, Gorai.008G278700, Gorai.008G279000, Gorai.008G282700, Gorai.008G284500, Gorai.008G287200,
Gorai.009G002700, Gorai.009G004400, Gorai.009G005500, Gorai.009G006600, Gorai.009G007800, Gorai.009G021100, Gorai.009G021300, Gorai.009G022000, Gorai.009G028500, Gorai.009G035200, Gorai.009G038300, Gorai.009G042600, Gorai.009G043700, Gorai.009G044500, Gorai.009G046400, Gorai.009G048000, Gorai.009G054600, Gorai.009G058300, Gorai.009G058400, Gorai.009G059800, Gorai.009G061300, Gorai.009G063700, Gorai.009G065800, Gorai.009G073900, Gorai.009G078600,
Gorai.009G079100, Gorai.009G090000, Gorai.009G091600, Gorai.009G092000, Gorai.009G095100, Gorai.009G095200, Gorai.009G102700, Gorai.009G103800, Gorai.009G104600, Gorai.009G109300, Gorai.009G111400, Gorai.009G112100, Gorai.009G112600, Gorai.009G115900, Gorai.009G123600, Gorai.009G126500, Gorai.009G129600, Gorai.009G129900, Gorai.009G136900, Gorai.009G138000, Gorai.009G141400, Gorai.009G143000, Gorai.009G152200, Gorai.009G153800, Gorai.009G155200,
Gorai.009G155500, Gorai.009G159600, Gorai.009G160100, Gorai.009G166100, Gorai.009G166600, Gorai.009G174000, Gorai.009G179600, Gorai.009G181000, Gorai.009G181100, Gorai.009G181900, Gorai.009G183000, Gorai.009G183900, Gorai.009G184000, Gorai.009G186400, Gorai.009G187400, Gorai.009G190200, Gorai.009G191400, Gorai.009G195100, Gorai.009G196300, Gorai.009G196500, Gorai.009G197100, Gorai.009G197700, Gorai.009G199300, Gorai.009G201200, Gorai.009G201800,
Gorai.009G204600, Gorai.009G209700, Gorai.009G214300, Gorai.009G217000, Gorai.009G217400, Gorai.009G221800, Gorai.009G227300, Gorai.009G230900, Gorai.009G233900, Gorai.009G234300, Gorai.009G238000, Gorai.009G240000, Gorai.009G241400, Gorai.009G241600, Gorai.009G241700, Gorai.009G245300, Gorai.009G248000, Gorai.009G249100, Gorai.009G252900, Gorai.009G255100, Gorai.009G260400, Gorai.009G265400, Gorai.009G267900, Gorai.009G270500, Gorai.009G273000,
Gorai.009G276900, Gorai.009G277100, Gorai.009G277700, Gorai.009G287800, Gorai.009G288400, Gorai.009G289100, Gorai.009G290000, Gorai.009G292200, Gorai.009G295600, Gorai.009G301500, Gorai.009G303900, Gorai.009G309500, Gorai.009G313000, Gorai.009G316600, Gorai.009G316900, Gorai.009G319900, Gorai.009G324100, Gorai.009G326900, Gorai.009G328500, Gorai.009G328600, Gorai.009G331100, Gorai.009G333400, Gorai.009G339400, Gorai.009G340400, Gorai.009G344900,
Gorai.009G348500, Gorai.009G348800, Gorai.009G353100, Gorai.009G354700, Gorai.009G358500, Gorai.009G368700, Gorai.009G374100, Gorai.009G374500, Gorai.009G376300, Gorai.009G381000, Gorai.009G387200, Gorai.009G390500, Gorai.009G390600, Gorai.009G391300, Gorai.009G393300, Gorai.009G398400, Gorai.009G400400, Gorai.009G401000, Gorai.009G406300, Gorai.009G406500, Gorai.009G406900, Gorai.009G408600, Gorai.009G409600, Gorai.009G412100, Gorai.009G413000,
Gorai.009G419200, Gorai.009G422100, Gorai.009G422900, Gorai.009G429100, Gorai.009G433000, Gorai.009G437500, Gorai.009G440700, Gorai.009G447400, Gorai.009G455400, Gorai.010G001000, Gorai.010G001400, Gorai.010G004400, Gorai.010G006700, Gorai.010G009000, Gorai.010G012400, Gorai.010G013400, Gorai.010G016000, Gorai.010G016800, Gorai.010G018400, Gorai.010G020800, Gorai.010G023800, Gorai.010G024000, Gorai.010G031300, Gorai.010G035900, Gorai.010G036100,
Gorai.010G037800, Gorai.010G040200, Gorai.010G047200, Gorai.010G049700, Gorai.010G051600, Gorai.010G051900, Gorai.010G057800, Gorai.010G059100, Gorai.010G061800, Gorai.010G064000, Gorai.010G064800, Gorai.010G066900, Gorai.010G071500, Gorai.010G072500, Gorai.010G074400, Gorai.010G076600, Gorai.010G076700, Gorai.010G079000, Gorai.010G079200, Gorai.010G092800, Gorai.010G092900, Gorai.010G094200, Gorai.010G101400, Gorai.010G106500, Gorai.010G107600,
Gorai.010G108000, Gorai.010G110500, Gorai.010G114200, Gorai.010G117200, Gorai.010G118400, Gorai.010G123300, Gorai.010G128900, Gorai.010G130500, Gorai.010G132100, Gorai.010G135300, Gorai.010G136600, Gorai.010G137200, Gorai.010G137400, Gorai.010G138200, Gorai.010G138700, Gorai.010G140700, Gorai.010G142200, Gorai.010G153500, Gorai.010G157100, Gorai.010G163300, Gorai.010G165400, Gorai.010G166400, Gorai.010G168600, Gorai.010G182200, Gorai.010G186700,
Gorai.010G187400, Gorai.010G191700, Gorai.010G196100, Gorai.010G203000, Gorai.010G203100, Gorai.010G204900, Gorai.010G210800, Gorai.010G212700, Gorai.010G214400, Gorai.010G216400, Gorai.010G217000, Gorai.010G222800, Gorai.010G222900, Gorai.010G227700, Gorai.010G229600, Gorai.010G231100, Gorai.010G232700, Gorai.010G232800, Gorai.010G235500, Gorai.010G242100, Gorai.010G250200, Gorai.010G256000, Gorai.010G256600, Gorai.011G001900, Gorai.011G002000,
Gorai.011G004300, Gorai.011G004800, Gorai.011G010400, Gorai.011G013500, Gorai.011G015400, Gorai.011G016000, Gorai.011G020900, Gorai.011G021700, Gorai.011G034700, Gorai.011G036000, Gorai.011G040100, Gorai.011G042000, Gorai.011G049800, Gorai.011G058100, Gorai.011G061700, Gorai.011G063900, Gorai.011G068900, Gorai.011G072900, Gorai.011G076200, Gorai.011G077600, Gorai.011G079400, Gorai.011G080100, Gorai.011G080200, Gorai.011G099200, Gorai.011G102300,
Gorai.011G107200, Gorai.011G113600, Gorai.011G117100, Gorai.011G119900, Gorai.011G120600, Gorai.011G133300, Gorai.011G134100, Gorai.011G134600, Gorai.011G136400, Gorai.011G137500, Gorai.011G137600, Gorai.011G139600, Gorai.011G145700, Gorai.011G148300, Gorai.011G150100, Gorai.011G150400, Gorai.011G151100, Gorai.011G153000, Gorai.011G153300, Gorai.011G153700, Gorai.011G156000, Gorai.011G157200, Gorai.011G160400, Gorai.011G162900, Gorai.011G164300,
Gorai.011G165300, Gorai.011G166800, Gorai.011G167200, Gorai.011G176700, Gorai.011G183300, Gorai.011G189800, Gorai.011G190400, Gorai.011G193500, Gorai.011G194100, Gorai.011G197200, Gorai.011G198500, Gorai.011G199300, Gorai.011G200500, Gorai.011G201100, Gorai.011G201800, Gorai.011G203200, Gorai.011G203400, Gorai.011G204900, Gorai.011G212100, Gorai.011G214200, Gorai.011G216000, Gorai.011G220300, Gorai.011G220600, Gorai.011G221000, Gorai.011G224600,
Gorai.011G228400, Gorai.011G229600, Gorai.011G230500, Gorai.011G231200, Gorai.011G231700, Gorai.011G240000, Gorai.011G242800, Gorai.011G244700, Gorai.011G251200, Gorai.011G253400, Gorai.011G259800, Gorai.011G267800, Gorai.011G276800, Gorai.011G281800, Gorai.011G287400, Gorai.011G287700, Gorai.011G294600, Gorai.011G295400, Gorai.012G001900, Gorai.012G003200, Gorai.012G004400, Gorai.012G006300, Gorai.012G006900, Gorai.012G011800, Gorai.012G016500,
Gorai.012G016700, Gorai.012G016800, Gorai.012G022700, Gorai.012G023500, Gorai.012G025700, Gorai.012G028000, Gorai.012G028500, Gorai.012G033800, Gorai.012G033900, Gorai.012G034500, Gorai.012G038700, Gorai.012G041800, Gorai.012G042300, Gorai.012G047100, Gorai.012G049000, Gorai.012G051200, Gorai.012G053400, Gorai.012G053500, Gorai.012G053600, Gorai.012G058400, Gorai.012G059000, Gorai.012G060800, Gorai.012G062100, Gorai.012G068200, Gorai.012G072000,
Gorai.012G075800, Gorai.012G077200, Gorai.012G077600, Gorai.012G083200, Gorai.012G084700, Gorai.012G086200, Gorai.012G092700, Gorai.012G094800, Gorai.012G095500, Gorai.012G097500, Gorai.012G098400, Gorai.012G100800, Gorai.012G102600, Gorai.012G104900, Gorai.012G111500, Gorai.012G112900, Gorai.012G116000, Gorai.012G116800, Gorai.012G119400, Gorai.012G126100, Gorai.012G127200, Gorai.012G127900, Gorai.012G129800, Gorai.012G132300, Gorai.012G133200,
Gorai.012G135900, Gorai.012G141200, Gorai.012G144900, Gorai.012G145400, Gorai.012G147100, Gorai.012G152000, Gorai.012G160800, Gorai.012G164400, Gorai.012G170100, Gorai.012G171200, Gorai.012G171500, Gorai.012G172900, Gorai.012G174000, Gorai.012G175100, Gorai.012G175400, Gorai.012G184800, Gorai.013G007400, Gorai.013G009300, Gorai.013G013500, Gorai.013G017400, Gorai.013G020900, Gorai.013G022100, Gorai.013G026000, Gorai.013G029900, Gorai.013G035700,
Gorai.013G037100, Gorai.013G037500, Gorai.013G037700, Gorai.013G044900, Gorai.013G046000, Gorai.013G048300, Gorai.013G050500, Gorai.013G054600, Gorai.013G057100, Gorai.013G065700, Gorai.013G068000, Gorai.013G074300, Gorai.013G076700, Gorai.013G077700, Gorai.013G082400, Gorai.013G083000, Gorai.013G087300, Gorai.013G088500, Gorai.013G089900, Gorai.013G098400, Gorai.013G101000, Gorai.013G108300, Gorai.013G113600, Gorai.013G115500, Gorai.013G115900,
Gorai.013G131300, Gorai.013G137500, Gorai.013G141200, Gorai.013G141300, Gorai.013G142400, Gorai.013G152000, Gorai.013G152200, Gorai.013G158000, Gorai.013G159500, Gorai.013G161000, Gorai.013G161600, Gorai.013G165800, Gorai.013G170100, Gorai.013G172400, Gorai.013G172500, Gorai.013G177100, Gorai.013G190800, Gorai.013G196800, Gorai.013G198600, Gorai.013G202900, Gorai.013G208900, Gorai.013G212700, Gorai.013G213900, Gorai.013G214000, Gorai.013G224100,
Gorai.013G229800, Gorai.013G230700, Gorai.013G239000, Gorai.013G240600, Gorai.013G247100, Gorai.013G264500, Gorai.013G268000, Gorai.013G269100, Gorai.013G269600, Gorai.013G271100, Gorai.N001100, Gorai.N003900, Gorai.N004900, Gorai.N013600, Gorai.N014700, Gorai.N014900, Gorai.N017400, Gorai.N018700, Gorai.N018800, Gorai.N018900
